One subsystem of EMBL GEMs Domibacillus aminovorans DSM 4337, a genome-scale metabolic model of Domibacillus aminovorans DSM 4337: 31 reactions and 14 genes.
The model file names no subsystems; reactions are grouped by the subsystem or pathway that their identifiers have in BiGG, VMH, KEGG or MetaCyc, so a group may be only a fragment of its pathway.

reaction | equation | compartment | EC | gene rule | PMID
Chloride transport out via proton antiport (2:1) (periplasm) | H+ [cytosol] + 2 Chloride [periplasm] → 2 Chloride [cytosol] + H+ [periplasm] | several | - | - | -
Cuprous Oxidase (Cu+1) | 4 Cu+ + 4 H+ + O2 → 4 Cu2+ + 2 H2O | periplasm | 1.16.3 | WP_094777229.1 | -
Copper transport in via permease (no H+) | Cu2+ [periplasm] → Cu2+ [cytosol] | several | - | WP_034288707.1 | -
Copper (Cu+2) ABC transporter (periplasm) | ATP [cytosol] + Cu2+ [cytosol] + H2O [cytosol] → ADP [cytosol] + H+ [cytosol] + Phosphate [cytosol] + Cu2+ [periplasm] | several | 3.6.3.4 | WP_063974930.1 | -
FMNH2-dependent monooxygenase | Reduced FMN + Isethionic acid + O2 → FMN + Glycolaldehyde + H+ + H2O + Sulfite | cytosol | 1.14.14.5 | WP_018395515.1 | -
FMNH2-dependent monooxygenase (methanesulfonate) | Reduced FMN + Methanesulfonate + O2 → Formaldehyde + FMN + H+ + H2O + Sulfite | cytosol | 1.14.14.5 | WP_018395515.1 | -
FMNH2-dependent monooxygenase (ethanesulfonate) | Ethanesulfonate + Reduced FMN + O2 → Acetaldehyde + FMN + H+ + H2O + Sulfite | cytosol | - | WP_018395515.1 | -
FMNH2-dependent monooxygenase (butanesulfonate) | Butanesulfonate + Reduced FMN + O2 → Butanal + FMN + H+ + H2O + Sulfite | cytosol | 1.14.14.5 | WP_018395515.1 | -
FMNH2-dependent monooxygenase (sulfoacetate) | Reduced FMN + O2 + Sulfoacetate → FMN + Glyoxylate + H+ + H2O + Sulfite | cytosol | - | WP_018395515.1 | -
Iron (II) transport via ABC system (periplasm) | ATP [cytosol] + H2O [cytosol] + Fe2+ [periplasm] → ADP [cytosol] + Fe2+ [cytosol] + H+ [cytosol] + Phosphate [cytosol] | several | - | WP_018393962.1 | -
Iron (II) transport in via proton symport (periplasm) | Fe2+ [periplasm] + H+ [periplasm] → Fe2+ [cytosol] + H+ [cytosol] | several | - | WP_018394982.1 | -
Iron (+2) transport in via permease (no H+) | Fe2+ [periplasm] → Fe2+ [cytosol] | several | - | WP_034288707.1 | -
Ferroxidase | 4 Fe2+ + 4 H+ + O2 → 4 Fe3+ + 2 H2O | periplasm | 1.16.3.1 | WP_094777229.1 | -
Mercury (Hg+2) ABC transporter (periplasm) | ATP [cytosol] + H2O [cytosol] + Hg2+ [cytosol] → ADP [cytosol] + H+ [cytosol] + Phosphate [cytosol] + Hg2+ [periplasm] | several | - | WP_063974930.1 | -
Potassium transport out via proton antiport (periplasm) | Potassium [cytosol] + H+ [periplasm] → H+ [cytosol] + Potassium [periplasm] | several | - | WP_063974580.1 | -
Magnesium (Mg+2) ABC transporter (ubtake, periplasm) | ATP [cytosol] + H2O [cytosol] + Magnesium [periplasm] → ADP [cytosol] + H+ [cytosol] + Magnesium [cytosol] + Phosphate [cytosol] | several | 3.6.3.2 | WP_018394231.1 | -
Manganese transport in via permease (no H+) | Mn2+ [periplasm] → Mn2+ [cytosol] | several | - | WP_034288707.1 | -
Molybdate transport via ABC system (periplasm) | ATP [cytosol] + H2O [cytosol] + Molybdate [periplasm] → ADP [cytosol] + H+ [cytosol] + Molybdate [cytosol] + Phosphate [cytosol] | several | 3.6.3.29 | WP_018395342.1 and WP_018395343.1 and WP_018395344.1 and WP_018395345.1 | -
Sodium transport out via proton antiport (cytoplasm to periplasm) | Sodium [cytosol] + H+ [periplasm] → H+ [cytosol] + Sodium [periplasm] | several | - | WP_063974552.1 or WP_063974580.1 or WP_063975091.1 | -
Ammonia reversible transport (periplasm) | Ammonium [periplasm] ⇌ Ammonium [cytosol] | several | - | none (spontaneous) | -
Nickle (Ni+2) ABC transporter (periplasm) | ATP [cytosol] + H2O [cytosol] + Nickel [cytosol] → ADP [cytosol] + H+ [cytosol] + Phosphate [cytosol] + Nickel [periplasm] | several | 3.6.3.24 | WP_063974930.1 | -
O2 transport via diffusion (periplasm) | O2 [periplasm] ⇌ O2 [cytosol] | several | - | none (spontaneous) | -
Phosphate reversible transport via symport (periplasm) | H+ [periplasm] + Phosphate [periplasm] ⇌ H+ [cytosol] + Phosphate [cytosol] | several | - | - | -
Sulfate transport via ABC system (periplasm) | ATP [cytosol] + H2O [cytosol] + Sulfate [periplasm] → ADP [cytosol] + H+ [cytosol] + Phosphate [cytosol] + Sulfate [cytosol] | several | 3.6.3.25 | WP_018395342.1 and WP_018395343.1 and WP_018395344.1 and WP_018395345.1 | -
Thiosulfate transport via ABC system (periplasm) | ATP [cytosol] + H2O [cytosol] + Thiosulfate [periplasm] → ADP [cytosol] + H+ [cytosol] + Phosphate [cytosol] + Thiosulfate [cytosol] | several | 3.6.3.25 | WP_018395342.1 and WP_018395343.1 and WP_018395344.1 and WP_018395345.1 | -
Cadmium (Cd+2) ABC transporter (periplasm) | ATP [cytosol] + Cadmium [cytosol] + H2O [cytosol] → ADP [cytosol] + H+ [cytosol] + Phosphate [cytosol] + Cadmium [periplasm] | several | 3.6.3.46 | WP_063974930.1 | -
Cadmium (+2) transport in via permease (no H+) | Cadmium [periplasm] → Cadmium [cytosol] | several | - | WP_034288707.1 | -
Cobalt (Co+2) ABC transporter (periplasm) | ATP [cytosol] + Co2+ [cytosol] + H2O [cytosol] → ADP [cytosol] + H+ [cytosol] + Phosphate [cytosol] + Co2+ [periplasm] | several | - | WP_063974930.1 | -
Cobalt transport in via permease (no H+) | Co2+ [periplasm] → Co2+ [cytosol] | several | - | WP_034288707.1 | -
Zinc (Zn+2) ABC transporter, efflux (periplasm) | ATP [cytosol] + H2O [cytosol] + Zinc [cytosol] → ADP [cytosol] + H+ [cytosol] + Phosphate [cytosol] + Zinc [periplasm] | several | 3.6.3.5 | WP_063974930.1 | -
Zinc transport in via permease (no H+) | Zinc [periplasm] → Zinc [cytosol] | several | - | WP_034288707.1 | -

Genes: WP_063974930.1, WP_034288707.1, WP_094777229.1, WP_018395515.1, WP_018393962.1, WP_018394982.1, WP_063974580.1, WP_018394231.1, WP_018395342.1, WP_018395343.1, WP_018395344.1, WP_018395345.1, WP_063974552.1, WP_063975091.1

Subsystem: Inorganic Ion Transport and Metabolism